Bacterial chemotaxis - Bradyrhizobium vignae
KEGG pathway bvz02030
Organism: Bradyrhizobium vignae (Prokaryotes > Bacteria > Alphaproteobacteria > Bradyrhizobium)
Derived from the reference map by orthology, which does not show that the pathway is active here.
Class: Cellular Processes > Cell motility

Interactions and regulation (reference wiring, genes placed by orthology):
- cheA/BRAD3257_6904 [cheA] activates cheY group (cheY, BRAD3257_6905 [cheY], BRAD3257_0449 [cheY], BRAD3257_1431 [cheY]) and cheB/BRAD3257_3859 [cheB]/BRAD3257_3862 [cheBR] by phosphorylation.
- cheB/BRAD3257_3859 [cheB]/BRAD3257_3862 [cheBR] activates and inhibits mcpK group (mcpK, BRAD3257_6900 [mcp], BRAD3257_6902 [mcp], BRAD3257_7966 [mcp], BRAD3257_8096 [mcp], BRAD3257_5716 [mcp], BRAD3257_5717 [mcp], BRAD3257_5770 [mcp]) by demethylation.
- mcpK group activates the complex of cheW/cheWII + cheA/BRAD3257_6904 [cheA].
- cheY group acts indirectly on the complex of fliN/BRAD3257_3829 [fliN] + fliM + fliG.
- The complex of fliN/BRAD3257_3829 [fliN] + fliM + fliG acts indirectly on the complex of pomA + BRAD3257_8123 [motB]/BRAD3257_5238 [motB].
- cheR/BRAD3257_6899 [cheR]/BRAD3257_3862 [cheBR] activates and inhibits mcpK group by methylation.
- BRAD3257_1109 [cheZ] inhibits cheY group by dephosphorylation.
- fliN/BRAD3257_3829 [fliN] inhibits cheY group by dephosphorylation.
- D-Ribose activates BRAD3257_8600 [rbsB] group (BRAD3257_8600 [rbsB], BRAD3257_4155 [rbsB], BRAD3257_5379 [rbsB], BRAD3257_5394 [rbsB]).

Genes:
- BRAD3257_6900: conserved protein of unknown function [K03406]
- BRAD3257_6902: Methyl-accepting chemotaxis sensory transducer [K03406]
- BRAD3257_7966: conserved protein of unknown function [K03406]
- BRAD3257_8096: Methyl-accepting chemotaxis protein [K03406]
- mcpK (BRAD3257_8577): McpK protein [K03406]
- BRAD3257_5716: Methyl accepting chemotaxis protein [K03406]
- BRAD3257_5717: putative sensory transducer protein signal peptide [K03406]
- BRAD3257_5770: Methyl-accepting chemotaxis protein [K03406]
- BRAD3257_8600: ABC transporter sugar-binding protein [K10439]
- BRAD3257_4155: ABC-type sugar transport system, periplasmic component [K10439]
- BRAD3257_5379: Sugar ABC transporter substrate-binding protein [K10439]
- BRAD3257_5394: ABC transporter sugar-binding protein [K10439]
- BRAD3257_6904: Chemotaxis two-component sensor histidine kinase [K03407; EC 2.7.13.3]
- cheA (BRAD3257_0447): Chemotaxis two-component hybrid sensor and regulator [K03407; EC 2.7.13.3]
- cheA (BRAD3257_1429): Chemotaxis two-component hybrid sensor and regulator [K03407; EC 2.7.13.3]
- cheW (BRAD3257_6901): putative chemotaxis protein [K03408]
- cheWII (BRAD3257_6903): CheWII protein [K03408]
- cheW (BRAD3257_0448): Transducer coupling protein [K03408]
- cheW (BRAD3257_1430): CheW protein [K03408]
- BRAD3257_6905: Chemotaxis two-component response regulator [K03413]
- BRAD3257_0449: Response regulator containing a CheY-like receiver domain and a GGDEF domain [K03413]
- cheY (BRAD3257_1164): chemotaxis regulator transmitting signal to flagellar motor component [K03413]
- BRAD3257_1431: Chemotaxis two-component response regulator [K03413]
- BRAD3257_1109: conserved protein of unknown function [K03414]
- cheB (BRAD3257_6898): fused chemotaxis regulator; protein-glutamate methylesterase in two-component regulatory system with CheA [K03412; EC 3.1.1.61, 3.5.1.44]
- cheB (BRAD3257_1432): Chemotaxis response regulator protein-glutamate methylesterase of group 2 operon [K03412; EC 3.1.1.61, 3.5.1.44]
- BRAD3257_3859: CheB methylesterase [K03412; EC 3.1.1.61, 3.5.1.44]
- BRAD3257_3862: Methylase of chemotaxis methyl-accepting protein [K13924; EC 2.1.1.80, 3.1.1.61]
- BRAD3257_6899: Chemotaxis protein methyltransferase [K00575; EC 2.1.1.80]
- cheR (BRAD3257_0450): Chemotaxis protein methyltransferase 1 [K00575; EC 2.1.1.80]
- cheR (BRAD3257_1433): Chemotaxis protein methyltransferase 1 [K00575; EC 2.1.1.80]
- fliG (BRAD3257_7924): Flagellar motor switch protein FliG [K02410]
- fliM (BRAD3257_3292): Flagellar motor switch protein FliM [K02416]
- fliN (BRAD3257_7926): Flagellar motor switch protein [K02417]
- BRAD3257_3829: conserved protein of unknown function [K02417]
- pomA (BRAD3257_5239): PomA protein [K02556]
- BRAD3257_8123: Flagellar motor protein [K02557]
- BRAD3257_5238: conserved protein of unknown function [K02557]
